Organism: Borreliella valaisiana VS116. Proteins placed by automatic annotation (unreviewed entries).

Sub-pathway: UMP from uridine
Step 1 of 1: uridine/cytidine kinase (EC 2.7.1.48). Genes: udk (BVAVS116_0013, D6RWL6)
  uridine + ATP = UMP + ADP + H(+) [RHEA:16825]
  cytidine + ATP = CMP + ADP + H(+) [RHEA:24674]

Pathway: UMP biosynthesis via salvage pathway (pyrimidine metabolism) in Borreliella valaisiana VS116.
